Mismatch repair - Caldicellulosiruptor kronotskyensis
KEGG pathway ckn03430
Organism: Caldicellulosiruptor kronotskyensis (Prokaryotes > Bacteria > other Bacillota > Caldicellulosiruptor)
Derived from the reference map by orthology, which does not show that the pathway is active here.
Class: Genetic Information Processing > Replication and repair

Genes:
- Calkro_1210: DNA mismatch repair protein MutS [K03555]
- Calkro_1083: MutS2 family protein [K07456]
- Calkro_1211: DNA mismatch repair protein MutL [K03572]
- Calkro_1416: UvrD/REP helicase [K03657; EC 5.6.2.4]
- Calkro_0018: LexA repressor [K03657; EC 5.6.2.4]
- Calkro_1679: exodeoxyribonuclease VII, large subunit [K03601; EC 3.1.11.6]
- Calkro_1678: exodeoxyribonuclease VII, small subunit [K03602; EC 3.1.11.6]
- Calkro_1943: single-stranded-DNA-specific exonuclease RecJ [K07462; EC 3.1.-.-]
- Calkro_0536: single-strand binding protein [K03111]
- Calkro_0680: single-strand binding protein [K03111]
- Calkro_1439: DNA polymerase III, alpha subunit [K02337; EC 2.7.7.7]
- Calkro_0907: DNA polymerase III, alpha subunit [K03763; EC 2.7.7.7]
- Calkro_0003: DNA polymerase III, beta subunit [K02338; EC 2.7.7.7]
- Calkro_0525: DNA polymerase III, subunits gamma and tau [K02343; EC 2.7.7.7]
- Calkro_0795: DNA polymerase III, delta subunit [K02340; EC 2.7.7.7]
- Calkro_2132: DNA-directed DNA polymerase [K02341; EC 2.7.7.7]
- Calkro_1107: DNA ligase, NAD-dependent [K01972; EC 6.5.1.2]
- Calkro_1133: DNA adenine methylase [K06223; EC 2.1.1.72]
